Heme A biosynthesis in Acetobacter lovaniensis

Class: Porphyrin-containing compound metabolism. Proteins placed by automatic annotation (unreviewed entries).

Sub-pathway: heme A from heme O
Step 1 of 1: heme a synthase (EC 1.17.99.9). Genes: ctaA (HNR55_001378, A0A841QFE6)
  Fe(II)-heme o + 2 A + H2O = Fe(II)-heme a + 2 AH2 [RHEA:63388]
